A KEGG organism pathway
Organism: Cygnus atratus (black swan) (Eukaryotes > Animals > Birds > Anseriformes)
Projected from a reference pathway through KEGG orthologs, so not all of it need apply to this organism.

## Interactions and regulation (reference wiring, genes placed by orthology)
- Key: -> activation, -| inhibition, => induced expression, =| repressed expression, --- binding, -+- dissociation, ..> indirect effect, -/- lost interaction, ... state change.
- GNRH1 -> 118251994 [GNRHR]/118259413 [GNRHR]
- 118251994 [GNRHR]/118259413 [GNRHR] -> GNAS; GNA11/118253776 [GNAQ]
- GNAS -> ADCY1 group (ADCY1, ADCY2, ADCY3, ADCY5, ADCY6, ADCY7, ADCY8, ADCY9)
- ADCY1 group is linked to PRKACB via 3',5'-Cyclic AMP
- PRKACB -> ATF4 (phosphorylation)
- GNA11/118253776 [GNAQ] -> PLCB2/PLCB1/PLCB4
- PLCB2/PLCB1/PLCB4 is linked to ITPR1/ITPR2/ITPR3 via D-myo-Inositol 1,4,5-trisphosphate
- PLCB2/PLCB1/PLCB4 is linked to PRKCA/PRKCB/PRKCD via Diacylglycerol
- ITPR1/ITPR2/ITPR3 is linked to CALM1 group (CALM1, CALM2, CALML4, 118258059 [CALM], 118261160 [CALM]) via Calcium cation
- CALM1 group -> CAMK2G/CAMK2D/CAMK2A
- PRKCA/PRKCB/PRKCD ..> MAP3K1 group (MAP3K1, MAP3K2, MAP3K3, MAP3K4, 118251789 [MAP3K3]); MAPK7; PLA2G4A group (PLA2G4A, PLA2G4F, PLA2G4B, 118244261 [PLA2G4], 118244481 [PLA2G4], 118244496 [PLA2G4], 118244543 [PLA2G4], 118244781 [PLA2G4], 118244782 [PLA2G4]); PLD1; SRC; PTK2B
- PRKCA/PRKCB/PRKCD -> RAF1 (phosphorylation)
- MAP3K1 group -> MAP2K3/MAP2K6 (phosphorylation)
- MAP2K3/MAP2K6 -> MAPK11 group (MAPK11, MAPK12, MAPK13, MAPK14) (phosphorylation)
- SRC ..> CDC42
- SRC -> EGFR (phosphorylation)
- SRC -> HRAS/KRAS/NRAS (indirect effect)
- CDC42 ..> MAP3K1
- MAP3K1 -> MAP2K4 (phosphorylation)
- MAP2K4 -> MAPK8/MAPK10/MAPK9 (phosphorylation)
- MAPK8/MAPK10/MAPK9 -> JUN (phosphorylation)
- EGFR -> GRB2
- GRB2 -> SOS2/SOS1
- SOS2/SOS1 -> HRAS/KRAS/NRAS
- HRAS/KRAS/NRAS -> RAF1
- RAF1 -> MAP2K1/MAP2K2 (phosphorylation)
- MAP2K1/MAP2K2 -> MAPK1 (phosphorylation)
- MAPK1 -> EGR1 (phosphorylation)
- MMP2 -> HBEGF
- HBEGF -> EGFR

## Genes
- PLD1 (118253192): phospholipase D1 isoform X1 [K01115; EC 3.1.4.4]
- MMP2 (118246321): 72 kDa type IV collagenase [K01398; EC 3.4.24.24]
- CALM1 (118244234): calmodulin-1 [K02183]
- CALM2 (118256005): calmodulin-2 isoform X1 [K02183]
- 118258059: calmodulin, striated muscle [K02183]
- CALML4 (118259682): calmodulin-like protein 4 [K02183]
- 118261160: calmodulin-like [K02183]
- PRKCA (118253863): protein kinase C alpha type isoform X1 [K02677; EC 2.7.11.13]
- HRAS (118250718): GTPase HRas [K02833]
- SOS2 (118250305): son of sevenless homolog 2 [K03099]
- SOS1 (118251111): son of sevenless homolog 1 [K03099]
- 118251994: gonadotropin-releasing hormone II receptor-like [K04280]
- 118259413: gonadotropin-releasing hormone II receptor-like [K04280]
- PRKACB (118243752): cAMP-dependent protein kinase catalytic subunit beta isoform X2 [K04345; EC 2.7.11.11]
- EGFR (118250916): epidermal growth factor receptor [K04361; EC 2.7.10.1]
- GRB2 (118253962): growth factor receptor-bound protein 2 [K04364]
- RAF1 (118253692): RAF proto-oncogene serine/threonine-protein kinase isoform X1 [K04366; EC 2.7.11.1]
- MAP2K1 (118252022): dual specificity mitogen-activated protein kinase kinase 1 [K04368; EC 2.7.12.2]
- MAP2K2 (118258785): dual specificity mitogen-activated protein kinase kinase 2 [K04369; EC 2.7.12.2]
- MAPK1 (118252877): mitogen-activated protein kinase 1 [K04371; EC 2.7.11.24]
- ATF4 (118250509): cyclic AMP-dependent transcription factor ATF-4 [K04374]
- CDC42 (118258809): cell division control protein 42 homolog [K04393]
- MAP3K1 (118251484): mitogen-activated protein kinase kinase kinase 1 [K04416; EC 2.7.11.25]
- MAP3K2 (118259964): mitogen-activated protein kinase kinase kinase 2 isoform X1 [K04420; EC 2.7.11.25]
- 118251789: mitogen-activated protein kinase kinase kinase 3-like isoform X1 [K04421; EC 2.7.11.25]
- MAP3K3 (118258931): mitogen-activated protein kinase kinase kinase 3 isoform X1 [K04421; EC 2.7.11.25]
- MAP3K4 (118243843): mitogen-activated protein kinase kinase kinase 4 isoform X2 [K04428; EC 2.7.11.25]
- MAP2K4 (118255568): dual specificity mitogen-activated protein kinase kinase 4 isoform X1 [K04430; EC 2.7.12.2]
- MAP2K3 (118256504): dual specificity mitogen-activated protein kinase kinase 3 isoform X1 [K04432; EC 2.7.12.2]
- MAP2K6 (118253982): dual specificity mitogen-activated protein kinase kinase 6 isoform X1 [K04433; EC 2.7.12.2]
- MAPK8 (118243928): mitogen-activated protein kinase 8 isoform X1 [K04440; EC 2.7.11.24]
- MAPK10 (118248962): mitogen-activated protein kinase 10 isoform X1 [K04440; EC 2.7.11.24]
- MAPK9 (118254865): mitogen-activated protein kinase 9 isoform X1 [K04440; EC 2.7.11.24]
- MAPK11 (118254235): mitogen-activated protein kinase 11 isoform X1 [K04441; EC 2.7.11.24]
- MAPK12 (118254236): mitogen-activated protein kinase 12 isoform X1 [K04441; EC 2.7.11.24]
- MAPK13 (118255378): mitogen-activated protein kinase 13 [K04441; EC 2.7.11.24]
- MAPK14 (118255379): mitogen-activated protein kinase 14 isoform X1 [K04441; EC 2.7.11.24]
- JUN (118243795): transcription factor Jun [K04448]
- MAPK7 (118261621): mitogen-activated protein kinase 7 [K04464; EC 2.7.11.24]
- CAMK2G (118247368): calcium/calmodulin-dependent protein kinase type II subunit gamma isoform X1 [K04515; EC 2.7.11.17]
- CAMK2D (118247750): calcium/calmodulin-dependent protein kinase type II subunit delta isoform X2 [K04515; EC 2.7.11.17]
- CAMK2A (118260559): calcium/calmodulin-dependent protein kinase type II subunit alpha isoform X1 [K04515; EC 2.7.11.17]
- GNAS (118248773): guanine nucleotide-binding protein G(s) subunit alpha isoform X1 [K04632]
- 118253776: guanine nucleotide-binding protein G(q) subunit alpha [K04634]
- GNA11 (118260042): guanine nucleotide-binding protein subunit alpha-11 [K04635]
- CACNA1C (118250054): voltage-dependent L-type calcium channel subunit alpha-1C isoform X1 [K04850]
- CACNA1D (118253668): voltage-dependent L-type calcium channel subunit alpha-1D [K04851]
- 118261499: voltage-dependent calcium channel L type alpha-1F [K04853]
- CACNA1S (118255291): voltage-dependent L-type calcium channel subunit alpha-1S [K04857]
- ITPR1 (118248096): inositol 1,4,5-trisphosphate receptor type 1 isoform X1 [K04958]
- ITPR2 (118245143): inositol 1,4,5-triphosphate receptor type 2 [K04959]
- ITPR3 (118259507): inositol 1,4,5-trisphosphate receptor type 3 [K04960]
- FSHB (118249833): follitropin subunit beta [K05250]
- GNRH1 (118256096): progonadoliberin-1 [K05252]
- SRC (118248896): proto-oncogene tyrosine-protein kinase Src [K05704; EC 2.7.10.2]
- PLCB2 (118244676): 1-phosphatidylinositol 4,5-bisphosphate phosphodiesterase beta-2 [K05858; EC 3.1.4.11]
- PLCB1 (118251119): 1-phosphatidylinositol 4,5-bisphosphate phosphodiesterase beta-1 isoform X1 [K05858; EC 3.1.4.11]
- PLCB4 (118251121): 1-phosphatidylinositol 4,5-bisphosphate phosphodiesterase beta-4 isoform X2 [K05858; EC 3.1.4.11]
- PTK2B (118259056): protein-tyrosine kinase 2-beta isoform X2 [K05871; EC 2.7.10.2]
- PRKCD (118248261): protein kinase C delta type isoform X1 [K06068; EC 2.7.11.13]
- KRAS (118245139): GTPase KRas isoform X1 [K07827]
- NRAS (118255298): GTPase NRas [K07828]
- ADCY1 (118249703): adenylate cyclase type 1 [K08041; EC 4.6.1.1]
- ADCY2 (118251040): adenylate cyclase type 2 isoform X1 [K08042; EC 4.6.1.1]
- ADCY3 (118256582): adenylate cyclase type 3 isoform X1 [K08043; EC 4.6.1.1]
- ADCY5 (118243131): adenylate cyclase type 5 [K08045; EC 4.6.1.1]
- ADCY6 (118261359): LOW QUALITY PROTEIN: adenylate cyclase type 6 [K08046; EC 4.6.1.1]
- ADCY7 (118246350): adenylate cyclase type 7 isoform X1 [K08047; EC 4.6.1.1]
- ADCY8 (118252699): adenylate cyclase type 8 [K08048; EC 4.6.1.1]
- ADCY9 (118249301): adenylate cyclase type 9 isoform X1 [K08049; EC 4.6.1.1]
- CGA (118254319): glycoprotein hormones alpha chain isoform X1 [K08522]
- HBEGF (118254461): proheparin-binding EGF-like growth factor [K08523]
- EGR1 (118254897): early growth response protein 1 [K09203]
- PLA2G4A (118243262): cytosolic phospholipase A2 [K16342; EC 3.1.1.4]
- PLA2G4F (118244227): cytosolic phospholipase A2 zeta [K16342; EC 3.1.1.4]
- 118244261: cytosolic phospholipase A2 epsilon-like [K16342; EC 3.1.1.4]
- 118244481: cytosolic phospholipase A2 epsilon-like [K16342; EC 3.1.1.4]
- 118244496: cytosolic phospholipase A2 epsilon-like [K16342; EC 3.1.1.4]
- 118244543: cytosolic phospholipase A2 epsilon-like [K16342; EC 3.1.1.4]
- 118244781: cytosolic phospholipase A2 epsilon-like [K16342; EC 3.1.1.4]
- 118244782: cytosolic phospholipase A2 epsilon-like [K16342; EC 3.1.1.4]
- PLA2G4B (118244827): cytosolic phospholipase A2 beta isoform X2 [K16342; EC 3.1.1.4]
- PRKCB (118256461): protein kinase C beta type isoform X1 [K19662; EC 2.7.11.13]

This pathway is GnRH signaling pathway - Cygnus atratus (black swan).
KEGG pathway cata04912
Class: Organismal Systems > Endocrine system
